A KEGG organism pathway
Organism: Pseudomonas xantholysinigenes (Prokaryotes > Bacteria > other Gammaproteobacteria > Pseudomonas)
The steps and any description are KEGG's general ones. This genome's genes are matched to them by orthology.
Only part of this genome's gene assignments is listed here.

Reaction sequence 1 (genes listed for only part of it):
1) L-Lysine => N6-Hydroxy-L-lysine. L-Lysine + Oxygen + NADPH + H+ <=> N6-Hydroxy-L-lysine + NADP+ + H2O (R00448, EC 1.14.13.59). Catalysed by lysine N6-hydroxylase: HU772_013785.
2) N6-Hydroxy-L-lysine => N6-Acetyl-N6-hydroxy-L-lysine. Acetyl-CoA + N6-Hydroxy-L-lysine <=> CoA + N6-Acetyl-N6-hydroxy-L-lysine (R03168, EC 2.3.1.102). Catalysed by acetyl CoA:N6-hydroxylysine acetyl transferase: HU772_016555.
3) N6-Acetyl-N6-hydroxy-L-lysine + Citrate => N2-Citryl-N6-acetyl-N6-hydroxy-L-lysine. Reaction R10090.
4) N2-Citryl-N6-acetyl-N6-hydroxy-L-lysine => Aerobactin. Reaction R10091.

Further reactions:
* Links L-Aspartate 4-semialdehyde and L-2,4-Diaminobutanoate. L-Glutamate + L-Aspartate 4-semialdehyde <=> 2-Oxoglutarate + L-2,4-Diaminobutanoate (R06977, EC 2.6.1.76). Catalysed by diaminobutyrate-2-oxoglutarate transaminase: HU772_016500.
* Cadaverine + FADH2 + Oxygen <=> N-Hydroxycadaverine + FAD + H2O (R13598, EC 1.14.13.-). Catalysed by putrescine/cadaverine/1,3-diaminopropane N-hydroxylase: HU772_008590.

Other genes on the map:
* HU772_010935: lysine N(6)-hydroxylase/L-ornithine N(5)-oxygenase family protein [K10531; EC 1.14.13.195, 1.14.13.196]

This pathway is Biosynthesis of various siderophores - Pseudomonas xantholysinigenes.
KEGG pathway pxn00975
Class: Metabolism > Biosynthesis of other secondary metabolites
